EMBL GEMs Novosphingobium acidiphilum DSM 19966: Aromatic Compound degradation
Organism: Novosphingobium acidiphilum DSM 19966
5 reactions and 2 genes.
The model file names no subsystems; reactions are grouped by the subsystem or pathway that their identifiers have in BiGG, VMH, KEGG or MetaCyc, so a group may be only a fragment of its pathway.

reaction | equation | compartment | EC | gene rule | PMID
Benzoylsuccinyl-CoA thiolase | Coenzyme A + 4 H+ + O-Succinylbenzoyl-CoA ⇌ Succinyl-CoA + Benzoyl-CoA | cytosol | - | - | -
Succinyl:benzoate CoA transferase | 4 H+ + Succinyl-CoA + Benzoate ⇌ Succinate + Benzoyl-CoA | cytosol | - | - | -
Benzyl alcohol dehydrogenase | Nicotinamide adenine dinucleotide + Benzyl alcohol ⇌ H+ + Nicotinamide adenine dinucleotide - reduced + Benzaldehyde | cytosol | 1.1.1.90 | WP_028641582.1 | -
Benzaldehyde dehydrogenase | H2O + Nicotinamide adenine dinucleotide + Benzaldehyde → 2 H+ + Nicotinamide adenine dinucleotide - reduced + Benzoate | cytosol | 1.2.1.29 | - | -
VNDH 2 | H2O + Nicotinamide adenine dinucleotide + 4-Hydroxybenzaldehyde → 4-Hydroxybenzoate + 2 H+ + Nicotinamide adenine dinucleotide - reduced | cytosol | 1.2.1.64 | WP_028640056.1 | -